Pathway: IgSF CAM signaling - Daphnia carinata
KEGG pathway dcar04517
Organism: Daphnia carinata (Eukaryotes > Animals > other Arthropods > Crustaceans)
The steps and any description are KEGG's general ones. This genome's genes are matched to them by orthology.
Only part of this genome's gene assignments is listed here.

[Interactions and regulation (reference wiring, genes placed by orthology)]
  Key: -> activation, -| inhibition, => induced expression, =| repressed expression, --- binding, -+- dissociation, ..> indirect effect, -/- lost interaction, ... state change.
  130695288 [NRCAM] --- 130695288 [NRCAM]
  Pax -| Arf51F
  Rho1 -> Pax (indirect effect)
  Rho1 -> Actn

[Genes]
  130695825: fibroblast growth factor receptor 1 [K04362; EC 2.7.10.1]
  drk (130686504): growth factor receptor-bound protein 2 [K04364]
  rl (130693527): mitogen-activated protein kinase 1/3 [K04371; EC 2.7.11.24]
  Cdc42 (130690893): cell division control protein 42 [K04393]
  bsk (130703690): mitogen-activated protein kinase 8/9/10 (c-Jun N-terminal kinase) [K04440; EC 2.7.11.24]
  130699095: p38 MAP kinase [K04441; EC 2.7.11.24]
  Rho1 (130689765): Ras homolog gene family, member A [K04513]
  Actn (130685223): actinin alpha 1/4 [K05699]
  mys (130691471): integrin beta 1 [K05719]
  Arpc4 (130686579): actin related protein 2/3 complex, subunit 4 [K05755]
  Arpc1 (130685736): actin related protein 2/3 complex, subunit 1A/1B [K05757]
  Arpc2 (130702995): actin related protein 2/3 complex, subunit 2 [K05758]
  Pax (130691649): paxillin [K05760]
  aPKC (130696424): atypical protein kinase C iota type [K06069; EC 2.7.11.13]
  alpha-Spec (130689123): spectrin alpha, non-erythrocytic (fodrin) [K06114]
  Pdk1 (130690012): 3-phosphoinositide dependent protein kinase-1 [K06276; EC 2.7.11.1]
  Fas2 (130692433): neural cell adhesion molecule [K06491]
  130695288: neuronal cell adhesion molecule [K06756]
  130691021: neuroligin [K07378]
  Arf51F (130695323): ADP-ribosylation factor 6 [K07941]
  130696085: dynein light chain LC8-type [K10418]
  Mlc-c (130688473): myosin light chain 6 [K12751]
  sqh (130695512): myosin regulatory light chain 12 [K12757]
  Arp3 (130691777): actin-related protein 3 [K18584]
  130693050: metastasis suppressor protein 1 [K20128]
